L-threonine biosynthesis in Peptostreptococcus porci

Class: Amino-acid biosynthesis. Proteins placed by automatic annotation (unreviewed entries).

Sub-pathway: L-threonine from L-aspartate
Step 1 of 5: aspartate kinase (EC 2.7.2.4). Genes: FYJ71_06495 (A0A6N7X3E4), FYJ71_01740 (A0A6N7XAL0)
  L-aspartate + ATP = 4-phospho-L-aspartate + ADP [RHEA:23776]
Step 2 of 5: aspartate-semialdehyde dehydrogenase (EC 1.2.1.11). Genes: asd (FYJ71_06500, A0A6N7XE43)
  L-aspartate 4-semialdehyde + phosphate + NADP(+) = 4-phospho-L-aspartate + NADPH + H(+) [RHEA:24284]
Step 3 of 5: homoserine dehydrogenase (EC 1.1.1.3). Genes: FYJ71_06540 (A0A6N7X0X8)
  L-homoserine + NADP(+) = L-aspartate 4-semialdehyde + NADPH + H(+) [RHEA:15761]
Step 4 of 5: homoserine kinase (EC 2.7.1.39). Genes: thrB (FYJ71_06550, A0A6N7XE52)
  L-homoserine + ATP = O-phospho-L-homoserine + ADP + H(+) [RHEA:13985]
Step 5 of 5: threonine synthase (EC 4.2.3.1). Genes: FYJ71_06545 (A0A6N7X3F5)
  O-phospho-L-homoserine + H2O = L-threonine + phosphate [RHEA:10840]
